Taurine and hypotaurine metabolism - Qipengyuania profunda
KEGG pathway qpr00430
Organism: Qipengyuania profunda (Prokaryotes > Bacteria > Alphaproteobacteria > Qipengyuania)
Derived from the reference map by orthology, which does not show that the pathway is active here.
Class: Metabolism > Metabolism of other amino acids

## Reactions
- L-Glutamate => 2-Oxoglutarate. L-Glutamate + NAD+ + H2O <=> 2-Oxoglutarate + Ammonia + NADH + H+ (R00243, EC 1.4.1.2). Catalysed by glutamate dehydrogenase: SD421_03240.
- Taurine => 5-L-Glutamyl-taurine. (5-L-Glutamyl)-peptide + Taurine <=> Peptide + 5-L-Glutamyl-taurine (R01687, EC 2.3.2.2). Catalysed by gamma-glutamyltranspeptidase / glutathione hydrolase: SD421_02695, ggt (SD421_07750).
- L-Alanine <=> Pyruvate. L-Alanine + NAD+ + H2O <=> Pyruvate + Ammonia + NADH + H+ (R00396, EC 1.4.1.1). Catalysed by alanine dehydrogenase: ald (SD421_03675).

## Compounds on the reference map, across all species
Pyruvate; Acetyl-CoA; L-Glutamate; 2-Oxoglutarate; Acetate; L-Alanine; Acetaldehyde; Sulfite; L-Cysteine; Acetyl phosphate; Taurine; L-Cysteate; Hypotaurine; Sulfoacetaldehyde; 3-Sulfino-L-alanine; Cysteamine; Taurocyamine; N-Phosphotaurocyamine; Taurocholate; 2-Hydroxyethanesulfonate; 5-L-Glutamyl-taurine; Aminoacetaldehyde; Sulfoacetate; Sulfoacetyl-CoA

## Related pathways
- Cysteine and methionine metabolism; Cyanoamino acid metabolism; Glutathione metabolism; Pyruvate metabolism; Sulfur metabolism
